One subsystem of AGORA2 Herbaspirillum huttiense AU6965 10 3, a genome-scale metabolic model of Herbaspirillum huttiense AU6965 10 3, version 2.01: 4 reactions and 4 genes.
Reactions are grouped by the subsystem they have in other AGORA2 strains.

- GTP + H2O -> 7,8-dihydroneopterin 3-triphosphate(4-) + Formate + H+ in the cytoplasm. GTP Cyclohydrolase I (EC 3.5.4.16), encoded by Herbaspirillum_huttiense_AU6965_10_3__.RAST.CDS.5125 or Herbaspirillum_huttiense_AU6965_10_3__.RAST.CDS.4485.
- 4a-hydroxytetrahydrobiopterin -> 6,7-dihydrobiopterin + H2O in the cytoplasm. Tetrahydrobiopterin-4A-Carbinolamine Dehydratase, encoded by Herbaspirillum_huttiense_AU6965_10_3__.RAST.CDS.274.
- 6,7-dihydrobiopterin + H+ + NADH -> NAD+ + 5,6,7,8-tetrahydrobiopterin in the cytoplasm. 6, 7-Dihydropteridine Reductase (EC 1.5.1.34), encoded by Herbaspirillum_huttiense_AU6965_10_3__.RAST.CDS.3533.
- 6,7-dihydrobiopterin + H+ + NADPH -> NADP+ + 5,6,7,8-tetrahydrobiopterin in the cytoplasm. NADPH:6, 7-Dihydropteridine Oxidoreductase Ec:1.5.1.34, encoded by Herbaspirillum_huttiense_AU6965_10_3__.RAST.CDS.3533.

Subsystem: Tetrahydrobiopterin metabolism